Gut microbiome atlas model msp_0199: genome-scale metabolic model of Muribaculaceae bacterium sp6 (metagenomic species pangenome msp_0199)
An automatically built model of a metagenomic species pangenome from the Human Gut Microbiome Atlas. It has no gene rules.

The model has 1566 reactions, 1519 metabolites and 0 genes. Metabolites by compartment: cytosol 1379, boundary 139, extracellularC 1.
The model file names no subsystems; reactions are grouped by the subsystem or pathway that their identifiers have in BiGG, VMH, KEGG or MetaCyc, so a group may be only a fragment of its pathway.

Subsystems (reactions, genes):
- Reactions with no subsystem: 501, 0
- Transport: 150, 0
- Exchange and demand reactions: 131, 0
- Purine metabolism: 73, 0
- Pyrimidine metabolism: 49, 0
- Fatty acid biosynthesis: 43, 0
- Glycine, serine and threonine metabolism: 23, 0
- Amino sugar and nucleotide sugar metabolism: 20, 0
- Cysteine and methionine metabolism: 18, 0
- Aminoacyl-tRNA biosynthesis: 18, 0
- Starch and sucrose metabolism: 17, 0
- Alanine, aspartate and glutamate metabolism: 16, 0
- Arginine and proline metabolism: 16, 0
- Phenylalanine, tyrosine and tryptophan biosynthesis: 16, 0
- Terpenoid backbone biosynthesis: 16, 0
- Porphyrin and chlorophyll metabolism: 15, 0
- Folate biosynthesis: 15, 0
- One carbon pool by folate: 15, 0
- Glycolysis / Gluconeogenesis: 14, 0
- Nicotinate and nicotinamide metabolism: 14, 0
- Glycerophospholipid metabolism: 13, 0
- Valine, leucine and isoleucine biosynthesis: 13, 0
- Lipopolysaccharide biosynthesis: 13, 0
- Pantothenate and CoA biosynthesis: 12, 0
- Lysine biosynthesis: 12, 0
- Ubiquinone and other terpenoid-quinone biosynthesis: 12, 0
- Pentose phosphate pathway: 12, 0
- Pyruvate metabolism: 11, 0
- Galactose metabolism: 11, 0
- Drug metabolism - other enzymes: 11, 0
- Riboflavin metabolism: 10, 0
- Thiamine metabolism: 10, 0
- Glycerolipid metabolism: 10, 0
- Citrate cycle (TCA cycle): 9, 0
- Histidine metabolism: 9, 0
- Streptomycin biosynthesis: 8, 0
- Propanoate metabolism: 8, 0
- Fatty Acid Degradation: 8, 0
- Primary bile acid biosynthesis: 8, 0
- Peptidoglycan biosynthesis: 8, 0
- Vitamin B6 metabolism: 7, 0
- Glutathione metabolism: 7, 0
- Glyoxylate and dicarboxylate metabolism: 7, 0
- Valine, leucine and isoleucine degradation: 7, 0
- Fructose and mannose metabolism: 7, 0
- Methane metabolism: 6, 0
- Butanoate metabolism: 5, 0
- Inositol phosphate metabolism: 5, 0
- Sphingolipid metabolism: 5, 0
- Cyanoamino acid metabolism: 5, 0
- Nitrogen metabolism: 4, 0
- Tryptophan metabolism: 4, 0
- D-Glutamine and D-glutamate metabolism: 3, 0
- Pentose and glucuronate interconversions: 3, 0
- beta-Alanine metabolism: 3, 0
- Sulfur metabolism: 3, 0
- Phenylalanine metabolism: 3, 0
- Carbon fixation in photosynthetic organisms: 3, 0
- Biotin metabolism: 3, 0
- Benzoate degradation: 3, 0
- Ascorbate and aldarate metabolism: 3, 0
- Selenocompound metabolism: 3, 0
- Ether lipid metabolism: 3, 0
- Lipoic acid metabolism: 3, 0
- alpha-Linolenic acid metabolism: 3, 0
- Nitrotoluene degradation: 3, 0
- Taurine and hypotaurine metabolism: 2, 0
- D-Alanine metabolism: 2, 0
- Phosphonate and phosphinate metabolism: 2, 0
- Aminobenzoate degradation: 2, 0
- Lysine degradation: 2, 0
- Caprolactam degradation: 2, 0
- enterobacterial common antigen biosynthesis: 2, 0
- Phenylpropanoid biosynthesis: 2, 0
- Styrene degradation: 2, 0
- Butirosin and neomycin biosynthesis: 2, 0
- Polyketide sugar unit biosynthesis: 2, 0
- Arachidonic acid metabolism: 2, 0
- tetrahydropteridine recycling: 2, 0
- (aminomethyl)phosphonate degradation: 1, 0
- pyruvate fermentation to acetate and lactate I: 1, 0
- C5-Branched dibasic acid metabolism: 1, 0
- superoxide radicals degradation: 1, 0
- glucose and glucose-1-phosphate degradation: 1, 0
- superpathway of chorismate metabolism: 1, 0
- S-methyl-5-thio-alpha-D-ribose 1-phosphate degradation II: 1, 0
- beta-alanine biosynthesis II: 1, 0
- Synthesis and degradation of ketone bodies: 1, 0
- superpathway of (Kdo)2-lipid A biosynthesis: 1, 0
- succinoglycan biosynthesis: 1, 0
- sedoheptulose bisphosphate bypass: 1, 0
- L-lysine biosynthesis I: 1, 0
- Tyrosine metabolism: 1, 0
- superpathway of seleno-compound metabolism: 1, 0
- Steroid hormone biosynthesis: 1, 0
- D-Arginine and D-ornithine metabolism: 1, 0
- lactose degradation II: 1, 0
- Chlorocyclohexane and chlorobenzene degradation: 1, 0
- Dioxin degradation: 1, 0
- Xylene degradation: 1, 0
- Biosynthesis of ansamycins: 1, 0
- Metabolism of xenobiotics by cytochrome P450: 1, 0
- colanic acid building blocks biosynthesis: 1, 0
- long-chain fatty acid activation: 1, 0
- N-Glycan biosynthesis: 1, 0
- S-adenosyl-L-methionine cycle I: 1, 0
- Glycosphingolipid biosynthesis - ganglio series: 1, 0
- Penicillin and cephalosporin biosynthesis: 1, 0
- UREA CYCLE: 1, 0
- vancomycin resistance I: 1, 0
- Biosynthesis of unsaturated fatty acids: 1, 0
- superpathway of cytosolic glycolysis (plants), pyruvate dehydrogenase and TCA cycle: 1, 0
- superpathway of fatty acid biosynthesis II (plant): 1, 0
- palmitate biosynthesis I (animals and fungi): 1, 0
- superpathway of branched chain amino acid biosynthesis: 1, 0
- spermine and spermidine degradation I: 1, 0
- sulfide oxidation III (persulfide dioxygenase): 1, 0
- ketogluconate metabolism: 1, 0
- ATP biosynthesis: 1, 0
- L-leucine degradation I: 1, 0

Biomass reaction Biomass_Bacteria: 54.613 H2O + 59.98 ATP + 0.001787 NAD + 4.5e-05 NADH + 0.000335 NADPH + 0.000112 NADP + 0.000168 CoA + 0.01128 NH3 + 0.000223 FAD + 0.000223 Pyridoxal phosphate + 0.000223 S-Adenosyl-L-methionine + 0.000279 Acetyl-CoA + 0.2557 L-Glutamate + 0.000223 Heme + 0.003008 Mn2+ + 0.5953 Glycine + 0.003008 Zn2+ + 0.4991 L-Alanine + 0.2091 GTP + 0.3334 L-Lysine + 0.2342 L-Aspartate + 0.000223 GSH + 0.00376 Sulfate + 0.2874 L-Arginine + 0.1298 CTP + 0.2557 L-Glutamine + 0.2097 L-Serine + 0.000223 TPP + 0.003008 Cu2+ + 0.1493 L-Methionine + 0.1401 UTP + 0.004512 Ca2+ + 0.05523 L-Tryptophan + 0.18 L-Phenylalanine + 0.134 L-Tyrosine + 3.1e-05 Malonyl-CoA + 9.8e-05 Succinyl-CoA + 0.08899 L-Cysteine + 0.000223 Tetrahydrofolate + 0.004512 Cl- + 0.4378 L-Leucine + 0.02481 dATP + 0.03327 Putrescine + 0.0921 L-Histidine + 0.000223 5-10-Methylenetetrahydrofolate + 0.2148 L-Proline + 0.2342 L-Asparagine + 0.003008 Co2+ + 0.4119 L-Valine + 0.2465 L-Threonine + 0.000223 10-Formyltetrahydrofolate + 0.000223 Chorismate + 0.000223 Riboflavin + 0.02561 dGTP + 0.007519 Mg + 0.006744 Spermidine + 0.2823 L-Isoleucine + 0.000223 5-Methyltetrahydrofolate + 0.02561 dCTP + 0.02481 TTP + 0.000223 Siroheme + 5.5e-05 Bactoprenyl diphosphate + 0.006767 Fe2+ + 0.006767 fe3 + 0.001345 two linked disacharide tripeptide murein units (uncrosslinked, middle of chain) + 0.000605 two disacharide linked murein units, tripeptide crosslinked tetrapeptide (A2pm->D-ala) (middle of chain) + 0.005381 two linked disacharide tetrapeptide murein units (uncrosslinked, middle of chain) + 0.005448 two disacharide linked murein units, tetrapeptide corsslinked tetrapeptide (A2pm->D-ala) (middle of chain) + 0.000673 three disacharide linked murein units (tetrapeptide crosslinked tetrapeptide (A2pm->D-ala) & tetrapeptide corsslinked tetrapeptide (A2pm->D-ala)) (middle of chain) => 59.81 ADP + 58.8062 Phosphate + 0.7498 PPi + 59.81 H+ + Biomass